Pyrimidine biosynthesis in Shimwellia blattae DSM 4481 NBRC 105725

Genome GCF_000262305.1 (Gammaproteobacteria); 9 of 10 orthologous groups present.

- PyrB, Asparta (COG0540; Hte carbamoyltransferase, catalytic subunit): EBL_RS16980 (WP_002441746.1, 311 aa)
- PyrC, Dihydroorotase (COG0418; EC 3.5.2.3): EBL_RS11735 (WP_002440207.1, 349 aa)
  (S)-dihydroorotate + H2O = N-carbamoyl-L-aspartate + H(+)
- PyrD, Dihydroorotate dehydrogenase (COG0167; EC 1.3.5.2): EBL_RS12025 (WP_002439585.1, 336 aa)
  (S)-dihydroorotate + a quinone = orotate + a quinol
- PyrE, Orotate phosphoribosyltransferase (COG0461; EC 2.4.2.10): EBL_RS18965 (WP_002442556.1, 213 aa)
  orotidine 5'-phosphate + diphosphate = orotate + 5-phospho-alpha-D-ribose 1-diphosphate
- PyrF, Orotidine-5'-phosphate decarboxylase (COG0284; EC 4.1.1.23): EBL_RS07855 (WP_002443113.1, 244 aa)
  orotidine 5'-phosphate + H(+) = UMP + CO2
- Adk, Adenylate kinase (COG0563; EC 2.7.4.3): EBL_RS13790 (WP_002438985.1, 214 aa)
  AMP + ATP = 2 ADP
- PyrH, Uridylate kinase (COG0528; EC 2.7.4.22): EBL_RS15445 (WP_002441108.1, 241 aa)
  UMP + ATP = UDP + ADP
- Ndk, Nucleoside diphosphate kinase (COG0105; EC 2.7.4.6): EBL_RS04960 (WP_002441347.1, 143 aa)
  (1) a ribonucleoside 5'-diphosphate + ATP = a ribonucleoside 5'-triphosphate + ADP. (2) a 2'-deoxyribonucleoside 5'-diphosphate + ATP = a 2'-deoxyribonucleoside 5'-triphosphate + ADP
- PyrG, CTP synthase (UTP-ammonia lyase) (COG0504; EC 6.3.4.2): EBL_RS04040 (WP_002442416.1, 545 aa)
  UTP + L-glutamine + ATP + H2O = CTP + L-glutamate + ADP + phosphate + 2 H(+)
Not found in this genome: AllB (COG0044)
